1-deoxy-D-xylulose 5-phosphate biosynthesis in Thermodesulfitimonas autotrophica

Class: Metabolic intermediate biosynthesis. Proteins placed by automatic annotation (unreviewed entries).

Sub-pathway: 1-deoxy-D-xylulose 5-phosphate from D-glyceraldehyde 3-phosphate and pyruvate
Step 1 of 1: 1-deoxy-D-xylulose-5-phosphate synthase (EC 2.2.1.7). Genes: dxs (EDD75_0074, A0A3N5AW70)
  D-glyceraldehyde 3-phosphate + pyruvate + H(+) = 1-deoxy-D-xylulose 5-phosphate + CO2 [RHEA:12605]
